EMBL GEMs Acetobacterium dehalogenans DSM 11527: Cysteine Metabolism
Organism: Acetobacterium dehalogenans DSM 11527
12 reactions and 16 genes.
The model file names no subsystems; reactions are grouped by the subsystem or pathway that their identifiers have in BiGG, VMH, KEGG or MetaCyc, so a group may be only a fragment of its pathway.

reaction | equation | compartment | EC | gene rule | PMID
Alanyl aminopeptidase (cys-gly) | Cys-Gly + H2O → L-Cysteine + Glycine | cytosol | 3.4.13.18 | WP_026396164.1 | -
Cysteine synthase  Thiosulfate | O-Acetyl-L-serine + Reduced thioredoxin + Thiosulfate ⇌ Acetate + L-Cysteine + H+ + Sulfite + Oxidized thioredoxin | cytosol | 2.5.1.47, 2.5.1.49, 4.2.99.8 | WP_026396115.1 | -
Cysteine Desulfhydrase | L-Cysteine + H2O → Hydrogen sulfide + Ammonium + Pyruvate | cytosol | 4.4.1.8 | WP_026393844.1 or WP_026395387.1 | -
Cysteine synthase | O-Acetyl-L-serine + Hydrogen sulfide → Acetate + L-Cysteine + H+ | cytosol | 2.5.1.65 | WP_026393843.1 or WP_026393855.1 or WP_026394992.1 or WP_026395153.1 or WP_026395743.1 or WP_026396115.1 | -
Cysteine desulfurase | L-Cysteine → L-Alanine + Sulfur | cytosol | - | WP_026396164.1 | -
Cysteine synthase | O-Acetyl-L-serine + Hydrogen sulfide → Acetate + L-Cysteine | cytosol | 2.5.1.47, 2.5.1.65 | WP_026396115.1 | -
Sulfate adenyltransferase | ATP + GTP + H2O + Sulfate → Adenosine 5'-phosphosulfate + GDP + Phosphate + Diphosphate | cytosol | 2.7.7.4 | WP_026395053.1 | -
Adenylyl-sulfate kinase | Adenosine 5'-phosphosulfate + ATP → ADP + H+ + 3'-Phosphoadenylyl sulfate | cytosol | 2.7.1.25 | WP_026394807.1 | -
Phosphoadenylyl-sulfate reductase (thioredoxin) | 3'-Phosphoadenylyl sulfate + Reduced thioredoxin → 2 H+ + Adenosine 3',5'-bisphosphate + Sulfite + Oxidized thioredoxin | cytosol | 1.8.4.8 | WP_026394936.1 or WP_026395826.1 | -
3',5'-bisphosphate nucleotidase | H2O + Adenosine 3',5'-bisphosphate → AMP + Phosphate | cytosol | 3.1.3.7 | - | -
Serine O-acetyltransferase | Acetyl-CoA + L-Serine ⇌ O-Acetyl-L-serine + CoA | cytosol | 2.3.1.30 | WP_026393649.1 | -
O-acetyl-L-serine sulfhydrylase | O-Acetyl-L-serine + Thiosulfate → Acetate + S-Sulfo-L-cysteine | cytosol | 2.5.1.47 | WP_026393842.1 or WP_026394856.1 or WP_026396115.1 | -